RNA processing > mRNA silencing > miRNA pathway > miRNA nuclease (SDN1)
Calamus simplicifolius, MapMan bin assignment (PLAZA 5.0)

Identifier: 16.9.2.6
Parent bin: RNA processing > mRNA silencing > miRNA pathway

Genes assigned to this bin (2):
- CALSI_Maker00010142
- CALSI_Maker00027203
